Organism: Leptospira andrefontaineae. Proteins placed by automatic annotation (unreviewed entries).

Sub-pathway: UDP-alpha-D-glucuronate from UDP-alpha-D-glucose
Step 1 of 1: UDP-glucose 6-dehydrogenase (EC 1.1.1.22). Genes: EHO65_06195 (A0A4R9H8M5)
  UDP-alpha-D-glucose + 2 NAD(+) + H2O = UDP-alpha-D-glucuronate + 2 NADH + 3 H(+) [RHEA:23596]

Pathway: UDP-alpha-D-glucuronate biosynthesis (nucleotide-sugar biosynthesis) in Leptospira andrefontaineae.
